MapMan bin: RNA biosynthesis > RNA polymerase II-dependent transcription > transcription co-activation > TFIId complex > component TAF2
Species: Secale cereale
Database: MapMan bin assignment (PLAZA 5.0)
Identifier: 15.3.4.2.3
Parent bin: RNA biosynthesis > RNA polymerase II-dependent transcription > transcription co-activation > TFIId complex

Genes assigned to this bin (1):
- GWHGASIY026126
